Tetrahydrofolate biosynthesis I

Organism: Olea europaea var. sylvestris
Source: Plant Reactome R-OES-1119265; GO: tetrahydrofolate biosynthetic process (GO:0046654)

Inferred computationally, by protein orthology, from the curated rice pathway; names of forms and residue numbers follow that pathway's proteins.

Part of: Cofactor biosyntheses

Steps, following the curated links (steps without a link are placed after those that make their inputs):

Reaction 1: dihydroneopterin aldolase
dihydroneopterin => glycolaldehyde + 6-hydroxymethyl-dihydropterin
Takes place in: cytosol
Catalyst: OE9A006769, dihydroneopterin aldolase activity (EC 4.1.2.25)
Where:
  dihydroneopterin = 7,8-dihydroneopterin
Followed by: step 2

Reaction 2: 2-amino-4-hydroxy-6-hydroxymethyldihydropteridine pyrophosphokinase
6-hydroxymethyl-dihydropterin + ATP => 2-amino-4-hydroxy-6-hydroxymethyl-7,8-dihydropteridine diphosphate + AMP
Takes place in: cytosol
Catalyst: OE9A070993, 2-amino-4-hydroxy-6-hydroxymethyldihydropteridine diphosphokinase activity (EC 2.7.6.3)
Where:
  2-amino-4-hydroxy-6-hydroxymethyl-7,8-dihydropteridine diphosphate = (2-amino-4-hydroxy-7,8-dihydropteridin-6-yl)methyl trihydrogen diphosphate
Followed by: step 3

Reaction 3: Dihydropteroate synthase
ABENZ + 2-amino-4-hydroxy-6-hydroxymethyl-7,8-dihydropteridine diphosphate => 7,8-dihydropteroate + PPi
Takes place in: cytosol
Catalyst: dihydropteroate synthase, dihydropteroate synthase activity (EC 2.5.1.15)
Where:
  ABENZ = 4-aminobenzoic acid
  7,8-dihydropteroate = 7,8-dihydropteroic acid
  dihydropteroate synthase = any of OE9A070993, Homologues of vacuolar protein-sorting protein bro1 (LOC_OS10G35250.1)
  Homologues of vacuolar protein-sorting protein bro1 (LOC_OS10G35250.1) = any of OE9A050258, OE9A001212, OE9A006337

Reaction 4: dihydrofolate reductase
DHF + NADPH + H+ => NADP+ + THF
Takes place in: cytosol
Catalyst: OE9A013947, dihydrofolate reductase activity (EC 1.5.1.3)
Where:
  DHF = dihydrofolate(2-)
  THF = (6S)-5,6,7,8-tetrahydrofolate(2-)
Leads on, in another pathway, to: folylpolyglutamate synthetase (in Folate polyglutamylation I); tetrahydrofolate synthase (in Tetrahydrofolate biosynthesis II); Glycine hydroxymethyltransferase (in Glycine biosynthesis I); Glycine hydroxymethyltransferase II (in Folate polyglutamylation I)

Reaction 5: phosphoribosylglycinamide formyltransferase
10-formyl-THF + PRGA => N-Formyl-GAR + THF
Takes place in: cytosol
Catalyst: OE9A076845, phosphoribosylglycinamide formyltransferase activity (EC 2.1.2.2)
Where:
  10-formyl-THF = 10-formyltetrahydrofolate(2-)
  PRGA = N(1)-(5-phospho-beta-D-ribosyl)glycinamide(1-)
  N-Formyl-GAR = N(2)-formyl-N(1)-(5-phospho-beta-D-ribosyl)glycinamide(2-)

Genes (7): OE9A001212, OE9A006337, OE9A006769, OE9A013947, OE9A050258, OE9A070993, OE9A076845